Thiamine metabolism - Burkholderia latens
KEGG pathway blat00730
Organism: Burkholderia latens (Prokaryotes > Bacteria > Betaproteobacteria > Burkholderia)
Projected from a reference pathway through KEGG orthologs, so not all of it need apply to this organism.
Class: Metabolism > Metabolism of cofactors and vitamins

## Thiamine biosynthesis, prokaryotes, AIR (+ DXP/glycine) => TMP/TPP (module M00895, partly present)
1) Sulfur-carrier protein => Adenylyl-[sulfur-carrier protein]. Reaction R07459. No gene is listed for this step.
2) Adenylyl-[sulfur-carrier protein] => Thiocarboxy-[sulfur-carrier protein]. Reaction R07461. No gene is listed for this step.
3) New starting compound: Glycine => Iminoglycine. Glycine + Oxygen <=> Iminoglycine + Hydrogen peroxide (R07463, EC 1.4.3.19). Catalysed by glycine oxidase: WK25_00655, WK25_01575.
4) 1-Deoxy-D-xylulose 5-phosphate + Iminoglycine + Thiocarboxy-[sulfur-carrier protein] => 2-[(2R,5Z)-2-Carboxy-4-methylthiazol-5(2H)-ylidene]ethyl phosphate. 1-Deoxy-D-xylulose 5-phosphate + Iminoglycine + Thiocarboxy-[sulfur-carrier protein] <=> 2-[(2R,5Z)-2-Carboxy-4-methylthiazol-5(2H)-ylidene]ethyl phosphate + Sulfur-carrier protein + 2 H2O (R10247, EC 2.8.1.10). Catalysed by thiazole synthase: WK25_00645.
5) 2-[(2R,5Z)-2-Carboxy-4-methylthiazol-5(2H)-ylidene]ethyl phosphate => 2-(2-Carboxy-4-methylthiazol-5-yl)ethyl phosphate. Reaction R09977. No gene is listed for this step.
6) New starting compound: Aminoimidazole ribotide => 4-Amino-2-methyl-5-(phosphooxymethyl)pyrimidine. Aminoimidazole ribotide + S-Adenosyl-L-methionine <=> 4-Amino-2-methyl-5-(phosphooxymethyl)pyrimidine + 5'-Deoxyadenosine + L-Methionine + Formate + CO (R03472, EC 4.1.99.17). Catalysed by phosphomethylpyrimidine synthase: WK25_05810.
7) 4-Amino-2-methyl-5-(phosphooxymethyl)pyrimidine => 4-Amino-5-hydroxymethyl-2-methylpyrimidine diphosphate. ATP + 4-Amino-2-methyl-5-(phosphooxymethyl)pyrimidine <=> ADP + 4-Amino-5-hydroxymethyl-2-methylpyrimidine diphosphate (R04509, EC 2.7.4.7). Catalysed by hydroxymethylpyrimidine/phosphomethylpyrimidine kinase: WK25_04025, WK25_09835.
8) 4-Amino-5-hydroxymethyl-2-methylpyrimidine diphosphate + 2-(2-Carboxy-4-methylthiazol-5-yl)ethyl phosphate => Thiamin monophosphate. 4-Amino-5-hydroxymethyl-2-methylpyrimidine diphosphate + 2-(2-Carboxy-4-methylthiazol-5-yl)ethyl phosphate <=> Thiamin monophosphate + Diphosphate + CO2 (R10712, EC 2.5.1.3). Catalysed by thiamine-phosphate pyrophosphorylase: WK25_00640.
9) Thiamin monophosphate => Thiamin diphosphate. ATP + Thiamin monophosphate <=> ADP + Thiamin diphosphate (R00617, EC 2.7.4.16). Catalysed by thiamine-monophosphate kinase: WK25_03040.

## Thiamine salvage pathway, HMP/HET => TMP (module M00899, partly present)
1) 5-(2-Hydroxyethyl)-4-methylthiazole => 4-Methyl-5-(2-phosphooxyethyl)thiazole. Reaction R04448. No gene is listed for this step.
2) New starting compound: 4-Amino-5-hydroxymethyl-2-methylpyrimidine => 4-Amino-2-methyl-5-(phosphooxymethyl)pyrimidine. ATP + 4-Amino-5-hydroxymethyl-2-methylpyrimidine <=> ADP + 4-Amino-2-methyl-5-(phosphooxymethyl)pyrimidine (R03471, EC 2.7.1.49). Catalysed by hydroxymethylpyrimidine/phosphomethylpyrimidine kinase: WK25_04025, WK25_09835.
3) 4-Amino-2-methyl-5-(phosphooxymethyl)pyrimidine => 4-Amino-5-hydroxymethyl-2-methylpyrimidine diphosphate. Reaction R04509 (WK25_04025, WK25_09835), as in step 7 of module M00895.
4) 4-Amino-5-hydroxymethyl-2-methylpyrimidine diphosphate + 4-Methyl-5-(2-phosphooxyethyl)thiazole => Thiamin monophosphate. 4-Amino-5-hydroxymethyl-2-methylpyrimidine diphosphate + 4-Methyl-5-(2-phosphooxyethyl)thiazole <=> Diphosphate + Thiamin monophosphate (R03223, EC 2.5.1.3). Catalysed by thiamine-phosphate pyrophosphorylase: WK25_00640.

## Further reactions
Thiamin monophosphate => Thiamine. Thiamin monophosphate + H2O <=> Thiamine + Orthophosphate (R02135, EC 3.1.3.100). Catalysed by ribosome biogenesis GTPase / thiamine phosphate phosphatase: WK25_05090.
Thiamin diphosphate => Thiamin monophosphate. Thiamin diphosphate + H2O <=> Thiamin monophosphate + Orthophosphate (R00615, EC 3.6.1.-). Catalysed by ribosome biogenesis GTPase / thiamine phosphate phosphatase: WK25_05090.
Thiamin diphosphate => Thiamin triphosphate. Thiamin diphosphate + ADP <=> Thiamin triphosphate + AMP (R11319, EC 2.7.4.3). Catalysed by adenylate kinase: WK25_12360.
D-Glyceraldehyde 3-phosphate + Pyruvate => 1-Deoxy-D-xylulose 5-phosphate. Pyruvate + D-Glyceraldehyde 3-phosphate <=> 1-Deoxy-D-xylulose 5-phosphate + CO2 (R05636, EC 2.2.1.7). Catalysed by 1-deoxy-D-xylulose-5-phosphate synthase: WK25_22030.
[Enzyme]-cysteine + L-Cysteine => [Enzyme]-S-sulfanylcysteine. [Enzyme]-cysteine + L-Cysteine <=> [Enzyme]-S-sulfanylcysteine + L-Alanine (R07460, EC 2.8.1.7). Catalysed by cysteine desulfurase: WK25_10300, WK25_20315.
